Tyrosine, Tryptophan, and Phenylalanine Metabolism in Thermodesulfobium narugense DSM 14796
Subsystem of EMBL GEMs Thermodesulfobium narugense DSM 14796, a genome-scale metabolic model of Thermodesulfobium narugense DSM 14796. It holds 22 reactions and 28 genes.
The model file names no subsystems; reactions are grouped by the subsystem or pathway that their identifiers have in BiGG, VMH, KEGG or MetaCyc, so a group may be only a fragment of its pathway.

reaction | equation | compartment | EC | gene rule | PMID
3-deoxy-D-arabino-heptulosonate 7-phosphate synthetase | D-Erythrose 4-phosphate + H2O + Phosphoenolpyruvate -> 2-Dehydro-3-deoxy-D-arabino-heptonate 7-phosphate + Phosphate | cytosol | 2.5.1.54 | WP_013756105.1 | -
3-dehydroquinate synthase | 2-Dehydro-3-deoxy-D-arabino-heptonate 7-phosphate -> 3-Dehydroquinate + Phosphate | cytosol | 4.2.3.4 | WP_013756990.1 or WP_041438689.1 | -
3-dehydroquinate dehydratase, irreversible | 3-Dehydroquinate -> 3-Dehydroshikimate + H2O | cytosol | 4.2.1.10 | WP_013756677.1 | -
Shikimate dehydrogenase | 3-Dehydroshikimate + H+ + NADPH <-> NADP+ + Shikimate | cytosol | 1.1.1.282 | WP_013756989.1 | -
Shikimate kinase | ATP + Shikimate -> ADP + H+ + Shikimate 5-phosphate | cytosol | 2.7.1.71 | WP_041438689.1 | -
3-phosphoshikimate 1-carboxyvinyltransferase | Phosphoenolpyruvate + Shikimate 5-phosphate <-> 5-O-(1-Carboxyvinyl)-3-phosphoshikimate + Phosphate | cytosol | 2.5.1.19 | WP_013756107.1 | -
Chorismate synthase | 5-O-(1-Carboxyvinyl)-3-phosphoshikimate -> Chorismate + Phosphate | cytosol | 4.2.3.5 | WP_013756992.1 | -
Anthranilate synthase | Chorismate + L-Glutamine -> Anthranilate + L-Glutamate + H+ + Pyruvate | cytosol | 4.1.3.27 | WP_013757164.1 or WP_013757165.1 or (WP_013757164.1 and WP_013757165.1) | -
Anthranilate phosphoribosyltransferase | Anthranilate + 5-Phospho-alpha-D-ribose 1-diphosphate -> Diphosphate + N-(5-Phospho-D-ribosyl)anthranilate | cytosol | 2.4.2.18 | WP_013757164.1 or WP_013757165.1 or WP_013757166.1 | -
Phosphoribosylanthranilate isomerase (irreversible) | N-(5-Phospho-D-ribosyl)anthranilate -> 1-(2-Carboxyphenylamino)-1-deoxy-D-ribulose 5-phosphate | cytosol | 5.3.1.24 | WP_013757168.1 | -
Indole-3-glycerol-phosphate synthase | 1-(2-Carboxyphenylamino)-1-deoxy-D-ribulose 5-phosphate + H+ -> C'-(3-Indolyl)-glycerol 3-phosphate + CO2 + H2O | cytosol | 4.1.1.48 | WP_013757167.1 | -
Tryptophan synthase (indoleglycerol phosphate) | C'-(3-Indolyl)-glycerol 3-phosphate + L-Serine -> Glyceraldehyde 3-phosphate + H2O + L-Tryptophan | cytosol | 4.2.1.20 | WP_013757170.1 or (WP_013757170.1 and WP_052296083.1) | -
Tryptophan synthase (indoleglycerol phosphate) | C'-(3-Indolyl)-glycerol 3-phosphate -> Glyceraldehyde 3-phosphate + Indole | cytosol | 4.2.1.20 | WP_013757170.1 | -
Tryptophan synthase (indole) | Indole + L-Serine -> H2O + L-Tryptophan | cytosol | 4.2.1.20 | WP_041437907.1 or WP_052296083.1 | -
Phenylalanine transaminase | 2-Oxoglutarate + L-Phenylalanine <-> L-Glutamate + Phenylpyruvate | cytosol | 2.6.1.9 | WP_013755979.1 or WP_013756396.1 or WP_013756430.1 or WP_041438422.1 | -
Tyrosine transaminase | 2-Oxoglutarate + L-Tyrosine <-> 3-(4-Hydroxyphenyl)pyruvate + L-Glutamate | cytosol | 2.6.1.1, 2.6.1.5, 2.6.1.57 | WP_013755979.1 or WP_013756396.1 or WP_041438422.1 | -
Indolepyruvate ferredoxin oxidoreductase (hydroxyphenylpyvurate) | 3-(4-Hydroxyphenyl)pyruvate + CoA + Ferredoxin (oxidized form 4:2) <-> CO2 + H+ + 4 Hydroxyphenylacetyl CoA C29H42N7O18P3S + Ferredoxin (reduced form 4:2) | cytosol | - | (WP_013756787.1 and WP_041437986.1) or (WP_013755718.1 and WP_013755719.1 and WP_013755720.1 and WP_013755721.1) | -
Indolepyruvate ferredoxin oxidoreductase (phenylpyvurate) | CoA + Phenylpyruvate + Ferredoxin (oxidized form 4:2) <-> CO2 + H+ + Phenylacetyl-CoA + Ferredoxin (reduced form 4:2) | cytosol | - | (WP_013756787.1 and WP_041437986.1) or (WP_013755718.1 and WP_013755719.1 and WP_013755720.1 and WP_013755721.1) | -
Indolepyruvate ferredoxin oxidoreductase | CoA + Indolepyruvate + Ferredoxin (oxidized form 4:2) <-> CO2 + H+ + Ferredoxin (reduced form 4:2) + S-2-(indol-3-yl)acetyl-CoA | cytosol | - | (WP_013756787.1 and WP_041437986.1) or (WP_013755718.1 and WP_013755719.1 and WP_013755720.1 and WP_013755721.1) | -
Chorismate mutase | Chorismate -> Prephenate | cytosol | 5.4.99.5 | WP_013755977.1 or WP_013756975.1 | -
Prephenate dehydrogenase | NAD+ + Prephenate -> 3-(4-Hydroxyphenyl)pyruvate + CO2 + NADH | cytosol | 1.3.1.12 | WP_013756106.1 | -
Prephenate dehydratase | H+ + Prephenate -> CO2 + H2O + Phenylpyruvate | cytosol | 4.2.1.91 | WP_013756975.1 | -